NAD Metabolism in Rickettsia asembonensis NMRCii
Subsystem of EMBL GEMs Rickettsia asembonensis NMRCii, a genome-scale metabolic model of Rickettsia asembonensis NMRCii. It holds 3 reactions and 1 gene.
The model file names no subsystems; reactions are grouped by the subsystem or pathway that their identifiers have in BiGG, VMH, KEGG or MetaCyc, so a group may be only a fragment of its pathway.

1. Nicotinamide ribonucleotide phosphohydrolase, EC 3.1.3.5
   H2O + NMN => Phosphate + N Ribosylnicotinamide C11H15N2O5  (cytosol)
   Genes: WP_041077730.1

2. Nicotinate D-ribonucleotide synthase (ATP), EC 2.7.1.173
   ATP + Nicotinate D-ribonucleoside => ADP + H+ + Nicotinate D-ribonucleotide  (cytosol)
   Genes: WP_041077730.1

3. 5'-nucleotidase, EC 3.1.3.5
   H2O + Nicotinate D-ribonucleotide => Phosphate + Nicotinate D-ribonucleoside  (cytosol)